Purine metabolism - Spirosoma pollinicola
KEGG pathway spir00230
Organism: Spirosoma pollinicola (Prokaryotes > Bacteria > Bacteroidota > Spirosoma)
The steps and any description are KEGG's general ones. This genome's genes are matched to them by orthology.
Class: Metabolism > Nucleotide metabolism

## De novo purine biosynthesis, PRPP + glutamine => IMP (module M00048, complete in this genome)
(1) 5-Phospho-alpha-D-ribose 1-diphosphate + L-Glutamine => 5-Phosphoribosylamine. 5-Phosphoribosylamine + Diphosphate + L-Glutamate <=> L-Glutamine + 5-Phospho-alpha-D-ribose 1-diphosphate + H2O (R01072, EC 2.4.2.14). Catalysed by amidophosphoribosyltransferase: CWM47_27380.
(2) 5-Phosphoribosylamine => 5'-Phosphoribosylglycinamide. ATP + 5-Phosphoribosylamine + Glycine <=> ADP + Orthophosphate + 5'-Phosphoribosylglycinamide (R04144, EC 6.3.4.13). Catalysed by phosphoribosylamine---glycine ligase: CWM47_27410.
(3) 5'-Phosphoribosylglycinamide => 5'-Phosphoribosyl-N-formylglycinamide. 10-Formyltetrahydrofolate + 5'-Phosphoribosylglycinamide <=> Tetrahydrofolate + 5'-Phosphoribosyl-N-formylglycinamide (R04325, EC 2.1.2.2). Catalysed by phosphoribosylglycinamide formyltransferase 1: CWM47_26675.
(4) 5'-Phosphoribosyl-N-formylglycinamide => 2-(Formamido)-N1-(5'-phosphoribosyl)acetamidine. ATP + 5'-Phosphoribosyl-N-formylglycinamide + L-Glutamine + H2O <=> ADP + Orthophosphate + 2-(Formamido)-N1-(5'-phosphoribosyl)acetamidine + L-Glutamate (R04463, EC 6.3.5.3). Catalysed by phosphoribosylformylglycinamidine synthase subunit PurS: CWM47_18085; phosphoribosylformylglycinamidine synthase subunit PurQ / glutaminase: CWM47_23315; phosphoribosylformylglycinamidine synthase subunit PurL: CWM47_13375.
(5) 2-(Formamido)-N1-(5'-phosphoribosyl)acetamidine => Aminoimidazole ribotide. ATP + 2-(Formamido)-N1-(5'-phosphoribosyl)acetamidine <=> ADP + Orthophosphate + Aminoimidazole ribotide (R04208, EC 6.3.3.1). Catalysed by phosphoribosylformylglycinamidine cyclo-ligase: CWM47_27255.
(6) Aminoimidazole ribotide => 5-Carboxyamino-1-(5-phospho-D-ribosyl)imidazole. ATP + Aminoimidazole ribotide + HCO3- <=> ADP + Orthophosphate + 5-Carboxyamino-1-(5-phospho-D-ribosyl)imidazole (R07404, EC 6.3.4.18). Catalysed by 5-(carboxyamino)imidazole ribonucleotide synthase: CWM47_25225.
(7) 5-Carboxyamino-1-(5-phospho-D-ribosyl)imidazole <=> 1-(5-Phospho-D-ribosyl)-5-amino-4-imidazolecarboxylate (R07405, EC 5.4.99.18). Catalysed by 5-(carboxyamino)imidazole ribonucleotide mutase: purE (CWM47_27275).
(8) 1-(5-Phospho-D-ribosyl)-5-amino-4-imidazolecarboxylate <=> 1-(5'-Phosphoribosyl)-5-amino-4-(N-succinocarboxamide)-imidazole. ATP + 1-(5-Phospho-D-ribosyl)-5-amino-4-imidazolecarboxylate + L-Aspartate <=> ADP + Orthophosphate + 1-(5'-Phosphoribosyl)-5-amino-4-(N-succinocarboxamide)-imidazole (R04591, EC 6.3.2.6). Catalysed by phosphoribosylaminoimidazole-succinocarboxamide synthase: CWM47_00035.
(9) 1-(5'-Phosphoribosyl)-5-amino-4-(N-succinocarboxamide)-imidazole <=> 1-(5'-Phosphoribosyl)-5-amino-4-imidazolecarboxamide. 1-(5'-Phosphoribosyl)-5-amino-4-(N-succinocarboxamide)-imidazole <=> Fumarate + 1-(5'-Phosphoribosyl)-5-amino-4-imidazolecarboxamide (R04559, EC 4.3.2.2). Catalysed by adenylosuccinate lyase: CWM47_27455.
(10) 1-(5'-Phosphoribosyl)-5-amino-4-imidazolecarboxamide => 1-(5'-Phosphoribosyl)-5-formamido-4-imidazolecarboxamide. 10-Formyltetrahydrofolate + 1-(5'-Phosphoribosyl)-5-amino-4-imidazolecarboxamide <=> Tetrahydrofolate + 1-(5'-Phosphoribosyl)-5-formamido-4-imidazolecarboxamide (R04560, EC 2.1.2.3). Catalysed by phosphoribosylaminoimidazolecarboxamide formyltransferase / IMP cyclohydrolase: CWM47_10865.
(11) 1-(5'-Phosphoribosyl)-5-formamido-4-imidazolecarboxamide <=> IMP. IMP + H2O <=> 1-(5'-Phosphoribosyl)-5-formamido-4-imidazolecarboxamide (R01127, EC 3.5.4.10). Catalysed by phosphoribosylaminoimidazolecarboxamide formyltransferase / IMP cyclohydrolase: CWM47_10865.

## Adenine ribonucleotide degradation, AMP => Urate (module M00958, complete in this genome)
(1) AMP => IMP. Reaction R00181. No gene is listed for this step.
(2) IMP => Inosine. IMP + H2O <=> Inosine + Orthophosphate (R01126, EC 3.1.3.5). Catalysed by 5'-nucleotidase: CWM47_05335; 5'/3'-nucleotidase: CWM47_14270.
(3) From the substrate of step 1: AMP => Adenosine. AMP + H2O <=> Adenosine + Orthophosphate (R00183, EC 3.1.3.5). Catalysed by 5'-nucleotidase: CWM47_05335; 5'/3'-nucleotidase: CWM47_14270.
(4) Adenosine => Inosine. Adenosine + H2O <=> Inosine + Ammonia (R01560, EC 3.5.4.4). Catalysed by purine-nucleoside/S-methyl-5'-thioadenosine phosphorylase / adenosine deaminase: CWM47_12230.
(5) Inosine <=> Hypoxanthine. Inosine + Orthophosphate <=> Hypoxanthine + alpha-D-Ribose 1-phosphate (R01863, EC 2.4.2.1). Catalysed by purine-nucleoside phosphorylase: CWM47_22295, CWM47_28455; purine-nucleoside/S-methyl-5'-thioadenosine phosphorylase / adenosine deaminase: CWM47_12230.
(6) Hypoxanthine => Xanthine. Hypoxanthine + NAD+ + H2O <=> Xanthine + NADH + H+ (R01768, EC 1.17.1.4). Catalysed by xanthine dehydrogenase YagR molybdenum-binding subunit: CWM47_00330, CWM47_05510, CWM47_05930, CWM47_21800, CWM47_30465, CWM47_35020; xanthine dehydrogenase YagS FAD-binding subunit: CWM47_00335, CWM47_05515, CWM47_05935, CWM47_21795, CWM47_30470, CWM47_35025; xanthine dehydrogenase YagT iron-sulfur-binding subunit: CWM47_00340, CWM47_05520, CWM47_05940, CWM47_21790, CWM47_30475, CWM47_35030.
(7) Xanthine => Urate. Xanthine + NAD+ + H2O <=> Urate + NADH + H+ (R02103, EC 1.17.1.4). Catalysed by xanthine dehydrogenase YagR molybdenum-binding subunit: CWM47_00330, CWM47_05510, CWM47_05930, CWM47_21800, CWM47_30465, CWM47_35020; xanthine dehydrogenase YagS FAD-binding subunit: CWM47_00335, CWM47_05515, CWM47_05935, CWM47_21795, CWM47_30470, CWM47_35025; xanthine dehydrogenase YagT iron-sulfur-binding subunit: CWM47_00340, CWM47_05520, CWM47_05940, CWM47_21790, CWM47_30475, CWM47_35030.

## Guanine ribonucleotide biosynthesis, IMP => GDP,GTP (module M00050, complete in this genome)
(1) IMP => Xanthosine 5'-phosphate. IMP + NAD+ + H2O <=> Xanthosine 5'-phosphate + NADH + H+ (R01130, EC 1.1.1.205). Catalysed by IMP dehydrogenase: CWM47_25185.
(2) Xanthosine 5'-phosphate => GMP. ATP + Xanthosine 5'-phosphate + Ammonia <=> AMP + Diphosphate + GMP (R01230, EC 6.3.5.2). Catalysed by GMP synthase (glutamine-hydrolysing): guaA (CWM47_00900). Alternatively: ATP + Xanthosine 5'-phosphate + L-Glutamine + H2O <=> AMP + Diphosphate + GMP + L-Glutamate (R01231, EC 6.3.5.2). Catalysed by GMP synthase (glutamine-hydrolysing): guaA.
(3) GMP <=> GDP. ATP + GMP <=> ADP + GDP (R00332, EC 2.7.4.8). Catalysed by guanylate kinase: CWM47_10355.
(4) GDP <=> GTP. ATP + GDP <=> ADP + GTP (R00330, EC 2.7.4.6). Catalysed by nucleoside-diphosphate kinase: CWM47_27185.

## Adenine ribonucleotide biosynthesis, IMP => ADP,ATP (module M00049, complete in this genome)
(1) IMP => N6-(1,2-Dicarboxyethyl)-AMP. GTP + IMP + L-Aspartate <=> GDP + Orthophosphate + N6-(1,2-Dicarboxyethyl)-AMP (R01135, EC 6.3.4.4). Catalysed by adenylosuccinate synthase: CWM47_19795.
(2) N6-(1,2-Dicarboxyethyl)-AMP => AMP. N6-(1,2-Dicarboxyethyl)-AMP <=> Fumarate + AMP (R01083, EC 4.3.2.2). Catalysed by adenylosuccinate lyase: CWM47_27455.
(3) AMP <=> ADP. ATP + AMP <=> 2 ADP (R00127, EC 2.7.4.3). Catalysed by adenylate kinase: CWM47_11425.
(4) ADP <=> ATP. ATP + NDP <=> ADP + Nucleoside triphosphate (R00331, EC 2.7.4.6). Catalysed by nucleoside-diphosphate kinase: CWM47_27185.

## Deoxyribonucleotide biosynthesis, ADP/GDP/CDP/UDP => dATP/dGTP/dCTP/dUTP (module M00053, complete in this genome)
(1) ADP => dADP. dADP + Thioredoxin disulfide + H2O <=> Thioredoxin + ADP (R02017, EC 1.17.4.1). Catalysed by ribonucleoside-diphosphate reductase alpha chain: CWM47_23235; ribonucleoside-diphosphate reductase beta chain: CWM47_11675.
(2) dADP <=> dATP. ATP + dADP <=> ADP + dATP (R01137, EC 2.7.4.6). Catalysed by nucleoside-diphosphate kinase: CWM47_27185.
(3) New starting compound: GDP => dGDP. dGDP + Thioredoxin disulfide + H2O <=> GDP + Thioredoxin (R02019, EC 1.17.4.1). Catalysed by ribonucleoside-diphosphate reductase alpha chain: CWM47_23235; ribonucleoside-diphosphate reductase beta chain: CWM47_11675.
(4) dGDP <=> dGTP. ATP + dGDP <=> ADP + dGTP (R01857, EC 2.7.4.6). Catalysed by nucleoside-diphosphate kinase: CWM47_27185.
(5) New starting compound: CDP => dCDP. dCDP + Thioredoxin disulfide + H2O <=> Thioredoxin + CDP (R02024, EC 1.17.4.1). Catalysed by ribonucleoside-diphosphate reductase alpha chain: CWM47_23235; ribonucleoside-diphosphate reductase beta chain: CWM47_11675.
(6) dCDP => dCTP. ATP + dCDP <=> ADP + dCTP (R02326, EC 2.7.4.6). Catalysed by nucleoside-diphosphate kinase: CWM47_27185.
(7) New starting compound: UDP => dUDP. dUDP + Thioredoxin disulfide + H2O <=> Thioredoxin + UDP (R02018, EC 1.17.4.1). Catalysed by ribonucleoside-diphosphate reductase alpha chain: CWM47_23235; ribonucleoside-diphosphate reductase beta chain: CWM47_11675.
(8) dUDP => dUTP. ATP + dUDP <=> ADP + dUTP (R02331, EC 2.7.4.6). Catalysed by nucleoside-diphosphate kinase: CWM47_27185.

## Guanine ribonucleotide degradation, GMP => Urate (module M00959, complete in this genome)
(1) GMP => Guanosine. GMP + H2O <=> Guanosine + Orthophosphate (R01227, EC 3.1.3.5). Catalysed by 5'-nucleotidase: CWM47_05335; 5'/3'-nucleotidase: CWM47_14270.
(2) Guanosine <=> Guanine. Guanosine + Orthophosphate <=> Guanine + alpha-D-Ribose 1-phosphate (R02147, EC 2.4.2.1). Catalysed by purine-nucleoside phosphorylase: CWM47_22295, CWM47_28455; purine-nucleoside/S-methyl-5'-thioadenosine phosphorylase / adenosine deaminase: CWM47_12230.
(3) Guanine => Xanthine. Guanine + H2O <=> Xanthine + Ammonia (R01676, EC 3.5.4.3). Catalysed by guanine deaminase: CWM47_00655.
(4) Xanthine => Urate. Reaction R02103 (CWM47_00330, CWM47_05510, CWM47_05930, CWM47_21800, CWM47_30465, CWM47_35020, CWM47_00335, CWM47_05515, CWM47_05935, CWM47_21795, CWM47_30470, CWM47_35025, CWM47_00340, CWM47_05520, CWM47_05940, CWM47_21790, CWM47_30475, CWM47_35030), as in step 7 of module M00958.

## Further reactions
  D-Ribose 5-phosphate => 5-Phospho-alpha-D-ribose 1-diphosphate. ATP + D-Ribose 5-phosphate <=> AMP + 5-Phospho-alpha-D-ribose 1-diphosphate (R01049, EC 2.7.6.1). Catalysed by ribose-phosphate pyrophosphokinase: CWM47_25730.
  AMP => Adenine. AMP + H2O <=> Adenine + D-Ribose 5-phosphate (R00182, EC 3.2.2.4). Catalysed by AMP nucleosidase: CWM47_12425.
  Adenine => Hypoxanthine. Adenine + H2O <=> Hypoxanthine + Ammonia (R01244, EC 3.5.4.2). Catalysed by adenine deaminase: ade (CWM47_09420).
  Hypoxanthine => IMP. IMP + Diphosphate <=> Hypoxanthine + 5-Phospho-alpha-D-ribose 1-diphosphate (R01132, EC 2.4.2.8). Catalysed by hypoxanthine phosphoribosyltransferase: hpt (CWM47_15160).
  Adenine <=> Deoxyadenosine. Deoxyadenosine + Orthophosphate <=> Adenine + 2-Deoxy-D-ribose 1-phosphate (R02557, EC 2.4.2.1). Catalysed by purine-nucleoside phosphorylase: CWM47_22295, CWM47_28455.
  Deoxyadenosine => dAMP. ATP + Deoxyadenosine <=> ADP + dAMP (R02089, EC 2.7.1.76). Catalysed by deoxyadenosine/deoxycytidine kinase: CWM47_14290.
  dAMP <=> dADP. ATP + dAMP <=> ADP + dADP (R01547, EC 2.7.4.3). Catalysed by adenylate kinase: CWM47_11425.
  dAMP <=> Deoxyadenosine. dAMP + H2O <=> Deoxyadenosine + Orthophosphate (R02088, EC 3.1.3.5). Catalysed by 5'-nucleotidase: CWM47_05335; 5'/3'-nucleotidase: CWM47_14270.
  Deoxyinosine <=> Hypoxanthine. Deoxyinosine + Orthophosphate <=> Hypoxanthine + 2-Deoxy-D-ribose 1-phosphate (R02748, EC 2.4.2.1). Catalysed by purine-nucleoside phosphorylase: CWM47_22295, CWM47_28455.
  Adenosine <=> Adenine. Adenosine + Orthophosphate <=> Adenine + alpha-D-Ribose 1-phosphate (R01561, EC 2.4.2.1). Catalysed by purine-nucleoside phosphorylase: CWM47_22295, CWM47_28455; purine-nucleoside/S-methyl-5'-thioadenosine phosphorylase / adenosine deaminase: CWM47_12230.
  Xanthine => Xanthosine 5'-phosphate. Xanthosine 5'-phosphate + Diphosphate <=> Xanthine + 5-Phospho-alpha-D-ribose 1-diphosphate (R02142, EC 2.4.2.8). Catalysed by hypoxanthine phosphoribosyltransferase: hpt.
  Xanthosine 5'-phosphate => Xanthosine. Xanthosine 5'-phosphate + H2O <=> Xanthosine + Orthophosphate (R02719, EC 3.1.3.5). Catalysed by 5'-nucleotidase: CWM47_05335; 5'/3'-nucleotidase: CWM47_14270.
  Xanthosine <=> Xanthine. Xanthosine + Orthophosphate <=> Xanthine + alpha-D-Ribose 1-phosphate (R02297, EC 2.4.2.1). Catalysed by purine-nucleoside phosphorylase: CWM47_22295, CWM47_28455.
  (S)-Ureidoglycine => (S)-Ureidoglycolate. (S)-Ureidoglycine + H2O <=> (S)-Ureidoglycolate + Ammonia (R05554, EC 3.5.3.26). Catalysed by (S)-ureidoglycine aminohydrolase: CWM47_14445.
  ATP => 3',5'-Cyclic AMP. ATP <=> 3',5'-Cyclic AMP + Diphosphate (R00089, EC 4.6.1.1). Catalysed by adenylate cyclase: CWM47_25970.
  3',5'-Cyclic AMP => AMP. 3',5'-Cyclic AMP + H2O <=> AMP (R00191, EC 3.1.4.53). Catalysed by 3',5'-cyclic-AMP phosphodiesterase: CWM47_25170.
  Guanine => GMP. GMP + Diphosphate <=> Guanine + 5-Phospho-alpha-D-ribose 1-diphosphate (R01229, EC 2.4.2.8). Catalysed by hypoxanthine phosphoribosyltransferase: hpt.
  dGTP => dGMP. dGTP + H2O <=> dGMP + Diphosphate (R01855, EC 3.6.1.-). Catalysed by XTP/dITP diphosphohydrolase: rdgB (CWM47_27200).
  dGMP <=> Deoxyguanosine. dGMP + H2O <=> Deoxyguanosine + Orthophosphate (R01968, EC 3.1.3.5). Catalysed by 5'-nucleotidase: CWM47_05335; 5'/3'-nucleotidase: CWM47_14270.
  dGMP <=> dGDP. ATP + dGMP <=> ADP + dGDP (R02090, EC 2.7.4.8). Catalysed by guanylate kinase: CWM47_10355.
  N6-Succino-2-amino-2'-deoxyadenylate => dZMP. N6-Succino-2-amino-2'-deoxyadenylate <=> dZMP + Fumarate (R12851, EC 4.3.2.2). Catalysed by adenylosuccinate lyase: CWM47_27455.
  dZMP => dZDP. dZMP + ATP <=> dZDP + ADP (R12852, EC 2.7.4.8). Catalysed by guanylate kinase: CWM47_10355.
  dZDP => dZTP. dZDP + ATP <=> dZTP + ADP (R12853, EC 2.7.4.6). Catalysed by nucleoside-diphosphate kinase: CWM47_27185.
  Deoxyguanosine <=> Guanine. Deoxyguanosine + Orthophosphate <=> Guanine + 2-Deoxy-D-ribose 1-phosphate (R01969, EC 2.4.2.1). Catalysed by purine-nucleoside phosphorylase: CWM47_22295, CWM47_28455.
  GTP => Guanosine 3'-diphosphate 5'-triphosphate. ATP + GTP <=> AMP + Guanosine 3'-diphosphate 5'-triphosphate (R00429, EC 2.7.6.5). Catalysed by GTP diphosphokinase / guanosine-3',5'-bis(diphosphate) 3'-diphosphatase: CWM47_19775.
  Guanosine 3'-diphosphate 5'-triphosphate <=> Guanosine 3',5'-bis(diphosphate). Guanosine 3'-diphosphate 5'-triphosphate + H2O <=> Guanosine 3',5'-bis(diphosphate) + Orthophosphate (R03409, EC 3.6.1.11, 3.6.1.40). Catalysed by exopolyphosphatase / guanosine-5'-triphosphate,3'-diphosphate pyrophosphatase: CWM47_05860, CWM47_34655.
  Guanosine 3',5'-bis(diphosphate) <=> GDP. Guanosine 3',5'-bis(diphosphate) + H2O <=> GDP + Diphosphate (R00336, EC 3.1.7.2). Catalysed by GTP diphosphokinase / guanosine-3',5'-bis(diphosphate) 3'-diphosphatase: CWM47_19775.
  GTP => 3',5'-Cyclic GMP. GTP <=> 3',5'-Cyclic GMP + Diphosphate (R00434, EC 4.6.1.1). Catalysed by adenylate cyclase: CWM47_25970.
  IDP <=> ITP. ATP + IDP <=> ADP + ITP (R00722, EC 2.7.4.6). Catalysed by nucleoside-diphosphate kinase: CWM47_27185.
  ITP => IMP. ITP + H2O <=> IMP + Diphosphate (R00720, EC 3.6.1.66). Catalysed by XTP/dITP diphosphohydrolase: rdgB.
  ADP-ribose => alpha-D-Ribose 1-phosphate. ADP-ribose + H2O <=> alpha-D-Ribose 1-phosphate + AMP (R01885, EC 3.6.1.21). Catalysed by ADP-sugar diphosphatase: CWM47_15590.
  alpha-D-Ribose 1-phosphate <=> D-Ribose 5-phosphate (R01057, EC 5.4.2.2). Catalysed by phosphoglucomutase: CWM47_18220.
  XTP => Xanthosine 5'-phosphate. XTP + H2O <=> Xanthosine 5'-phosphate + Diphosphate (R02720, EC 3.6.1.66). Catalysed by XTP/dITP diphosphohydrolase: rdgB.
  dIDP <=> dITP. ATP + dIDP <=> ADP + dITP (R03530, EC 2.7.4.6). Catalysed by nucleoside-diphosphate kinase: CWM47_27185.
  dITP => 2'-Deoxyinosine 5'-phosphate. dITP + H2O <=> 2'-Deoxyinosine 5'-phosphate + Diphosphate (R03531, EC 3.6.1.66). Catalysed by XTP/dITP diphosphohydrolase: rdgB.
  3'-AMP => Adenosine. 3'-AMP + H2O <=> Adenosine + Orthophosphate (R01562, EC 3.1.3.6). Catalysed by 5'/3'-nucleotidase: CWM47_14270.
  Guanosine 3'-phosphate => Guanosine. Guanosine 3'-phosphate + H2O <=> Guanosine + Orthophosphate (R02148, EC 3.1.3.6). Catalysed by 5'/3'-nucleotidase: CWM47_14270.
  Sulfate => Adenylyl sulfate. ATP + Sulfate <=> Diphosphate + Adenylyl sulfate (R00529, EC 2.7.7.4). Catalysed by sulfate adenylyltransferase subunit 1: CWM47_13910; sulfate adenylyltransferase subunit 2: CWM47_13920.

## Modules complete in this genome
  De novo purine biosynthesis, PRPP + glutamine => IMP (M00048)
  Adenine ribonucleotide biosynthesis, IMP => ADP,ATP (M00049)
  Guanine ribonucleotide biosynthesis, IMP => GDP,GTP (M00050)
  Deoxyribonucleotide biosynthesis, ADP/GDP/CDP/UDP => dATP/dGTP/dCTP/dUTP (M00053)
  PRPP biosynthesis, ribose-5P => PRPP (M00005)
  Guanine ribonucleotide degradation, GMP => Urate (M00959)
  Adenine ribonucleotide degradation, AMP => Urate (M00958)
